Organism: Arabidopsis thaliana
Source: MapMan bin assignment (Mercator4 X4, Ensembl Plants 39)

Genes assigned to this bin (1):
- TON1B (tonneau 1b (TON1b))

MapMan bin: Cell cycle > cytokinesis > preprophase microtubule organization > TON1-TRM-PP2A (TTP) preprophase band formation complex > TON1 component
Identifier: 13.4.1.2.1
Parent bin: Cell cycle > cytokinesis > preprophase microtubule organization > TON1-TRM-PP2A (TTP) preprophase band formation complex
